Organism: Zea mays
Source: MapMan bin assignment (PLAZA 5.0)

Genes assigned to this bin (18):
LOC100273351, LOC100280097, LOC100280601, LOC100284459, LOC100284596, LOC100284873, LOC100286078, LOC100286293, LOC100384452, LOC103627644, LOC103629448, LOC103638353, LOC103638777, LOC103641260, LOC103641941, LOC103646009, LOC103647499, LOC109946013

MapMan bin: RNA biosynthesis > transcriptional regulation > AHL transcription factor superfamily > clade-A transcription factor (AHL)
Identifier: 15.5.8.1
Parent bin: RNA biosynthesis > transcriptional regulation > AHL transcription factor superfamily
